Organism: Symbiodinium natans. Proteins placed by automatic annotation (unreviewed entries).

Sub-pathway: isocitrate from oxaloacetate
Step 2 of 2: aconitate hydratase (EC 4.2.1.3); 2-methylisocitrate dehydratase (EC 4.2.1.99). Genes: acnB (SNAT2548_LOCUS4775, A0A812IKB6), acnB (SNAT2548_LOCUS12594, A0A812M592)
  citrate = D-threo-isocitrate [RHEA:10336]
  (2S,3R)-3-hydroxybutane-1,2,3-tricarboxylate = 2-methyl-cis-aconitate + H2O [RHEA:17941]

Sub-pathway: succinate from succinyl-CoA (ligase route)
Step 1 of 1: succinate--CoA ligase (ADP-forming) (EC 6.2.1.5). Genes: SNAT2548_LOCUS7136 (A0A812JR13)
  succinate + ATP + CoA = succinyl-CoA + ADP + phosphate [RHEA:17661]

Sub-pathway: fumarate from succinate (eukaryal route)
Step 1 of 1: succinate dehydrogenase (EC 1.3.5.1). Genes: SDH1 (SNAT2548_LOCUS349, A0A812GFZ7), SDH2-2 (SNAT2548_LOCUS32713, A0A812UQ69)
  a quinone + succinate = fumarate + a quinol [RHEA:40523]

Not placed at a step:
Other members. Genes: mqo (SNAT2548_LOCUS17182, A0A812NQX4), mqo (SNAT2548_LOCUS22223, A0A812QX08)

Pathway: tricarboxylic acid cycle (carbohydrate metabolism) in Symbiodinium natans.
